Molybdopterin biosynthesis in Clostridium senegalense

Class: Cofactor biosynthesis. Proteins placed by automatic annotation (unreviewed entries).

Member: molybdopterin molybdotransferase (EC 2.10.1.1). Genes: G3M99_12945 (A0A6M0H5Z6)
  adenylyl-molybdopterin + molybdate = Mo-molybdopterin + AMP + H(+) [RHEA:35047]
Member: GTP 3',8-cyclase (EC 4.1.99.22). Genes: moaA (G3M99_12985, A0A6M0H4T2)
  GTP + AH2 + S-adenosyl-L-methionine = (8S)-3',8-cyclo-7,8-dihydroguanosine 5'-triphosphate + 5'-deoxyadenosine + L-methionine + A + H(+) [RHEA:49576]
Member: cyclic pyranopterin monophosphate synthase (EC 4.6.1.17). Genes: moaC (G3M99_12990, A0A6M0H5F9)
  (8S)-3',8-cyclo-7,8-dihydroguanosine 5'-triphosphate = cyclic pyranopterin phosphate + diphosphate [RHEA:49580]
Other members. Genes: G3M99_12975 (A0A6M0H648)
